D-Glutamine and D-glutamate metabolism in unclassified Prevotella (metagenomic species pangenome msp_0257)
Subsystem of Gut microbiome atlas model msp_0257, a genome-scale metabolic model of unclassified Prevotella (metagenomic species pangenome msp_0257). It holds 3 reactions.
The model file names no subsystems; reactions are grouped by the subsystem or pathway that their identifiers have in BiGG, VMH, KEGG or MetaCyc, so a group may be only a fragment of its pathway.

- L-Glutamate <-> D-Glutamate in the cytosol. L-Glutamate racemase (EC 5.1.1.3), no gene assigned.
- ATP + D-Glutamate + UDP-N-acetylmuramoyl-L-alanine -> ADP + Phosphate + H+ + UDP-N-acetylmuramoyl-L-alanyl-D-glutamate in the cytosol. UDP-N-acetylmuramoyl-L-alanine:D-glutamate ligase(ADP-forming) (EC 6.3.2.9), no gene assigned.
- ATP + L-Alanine + UDP-MurNAc -> ADP + Phosphate + H+ + UDP-N-acetylmuramoyl-L-alanine in the cytosol. UDP-N-acetylmuramate:L-alanine ligase (ADP-forming) (EC 6.3.2.8), no gene assigned.